Cellulose biosynthesis

Organism: Pisum sativum
Source: Plant Reactome R-PSA-1119314; GO: cellulose biosynthetic process (GO:0030244)

Inferred computationally, by protein orthology, from the curated rice pathway; names of forms and residue numbers follow that pathway's proteins.

Parent pathway: Carbohydrate metabolism

Steps:

Step 1. Cellulose synthase (UDP-forming)
Inputs: UDP-Glc [cytosol] + (1,4-beta-D-glucan) [plant-type cell wall]
Outputs: UDP [cytosol] + (1,4-beta-D-glucan) [plant-type cell wall]
Catalysed by: cellulose synthase [plasma membrane], cellulose synthase (UDP-forming) activity (EC 2.4.1.12)
Where:
  UDP-Glc = UDP-alpha-D-glucose(2-)
  cellulose synthase = any of Homologues of CSLD3 - cellulose synthase-like protein D3 (LOC_OS08G25710.1), Psat1g147760, Homologues of CESA4 - cellulose synthase A4 (LOC_OS01G54620.1), Psat7g006400, Psat3g021080, Homologues of CESA8 - cellulose synthase A8 (LOC_OS07G10770.1), Psat6g061600
  Homologues of CSLD3 - cellulose synthase-like protein D3 (LOC_OS08G25710.1) = any of Psat6g101600, Psat0s5832g0040
  Homologues of CESA4 - cellulose synthase A4 (LOC_OS01G54620.1) = any of Psat7g068960, Psat1g195720
  Homologues of CESA8 - cellulose synthase A8 (LOC_OS07G10770.1) = any of Psat5g209240, Psat0s2215g0280, Psat4g148960

Participating genes (11): Psat0s2215g0280, Psat0s5832g0040, Psat1g147760, Psat1g195720, Psat3g021080, Psat4g148960, Psat5g209240, Psat6g061600, Psat6g101600, Psat7g006400, Psat7g068960